Glutathione redox reactions I

Organism: Quercus suber
Source: Plant Reactome R-QSU-1119437

Inferred computationally, by protein orthology, from the curated rice pathway; names of forms and residue numbers follow that pathway's proteins.

Parent pathway: Cofactor biosyntheses

Steps in order:

Step 1. glutathione peroxidase
Equation: H2O2 + 2 GSH → GSSG + 2 H2O
Takes place in: cytosol
Catalysed by: Glutathione peroxidase., glutathione peroxidase activity (EC 1.11.1.9)
Where:
  GSH = glutathionate(1-)
  GSSG = glutathione disulfide(2-)
  Glutathione peroxidase. = any of gene-CFP56_26154, gene-CFP56_59529, Homologues of glutathione peroxidase domain containing protein (LOC_OS04G46960.1), gene-CFP56_33850
  Homologues of glutathione peroxidase domain containing protein (LOC_OS04G46960.1) = any of LOC112036445, gene-CFP56_17840, gene-CFP56_46895
Followed by: step 2

Step 2. Glutathione-disulfide reductase
Equation: GSSG + NADPH + H+ → 2 GSH + NADP+
Takes place in: cytosol
Catalysed by: Glutathione-disulfide reductase., glutathione-disulfide reductase (NADPH) activity (EC 1.8.1.7)
Where:
  Glutathione-disulfide reductase. = any of gene-CFP56_43111, gene-CFP56_02122
Followed by: step 1

Participating genes (8): LOC112036445, gene-CFP56_02122, gene-CFP56_17840, gene-CFP56_26154, gene-CFP56_33850, gene-CFP56_43111, gene-CFP56_46895, gene-CFP56_59529